Folate biosynthesis - Methylotuvimicrobium buryatense
KEGG pathway mbur00790
Organism: Methylotuvimicrobium buryatense (Prokaryotes > Bacteria > other Gammaproteobacteria > Methylotuvimicrobium)
Genes are placed on KEGG's reference pathway by orthology. The organism may not use every step.
Class: Metabolism > Metabolism of cofactors and vitamins

Tetrahydrofolate biosynthesis, GTP => THF (module M00126, complete in this genome):
1. GTP => Formamidopyrimidine nucleoside triphosphate. GTP + H2O <=> Formamidopyrimidine nucleoside triphosphate (R00428, EC 3.5.4.16). Catalysed by GTP cyclohydrolase IA: folE (EQU24_10430); GTP cyclohydrolase IB: EQU24_16900.
2. Formamidopyrimidine nucleoside triphosphate => 2,5-Diaminopyrimidine nucleoside triphosphate. Formamidopyrimidine nucleoside triphosphate + H2O <=> 2,5-Diaminopyrimidine nucleoside triphosphate + Formate (R05046, EC 3.5.4.16). Catalysed by GTP cyclohydrolase IA: folE; GTP cyclohydrolase IB: EQU24_16900.
3. 2,5-Diaminopyrimidine nucleoside triphosphate <=> 2,5-Diamino-6-(5'-triphosphoryl-3',4'-trihydroxy-2'-oxopentyl)-amino-4-oxopyrimidine (R05048, EC 3.5.4.16). Catalysed by GTP cyclohydrolase IA: folE; GTP cyclohydrolase IB: EQU24_16900.
4. 2,5-Diamino-6-(5'-triphosphoryl-3',4'-trihydroxy-2'-oxopentyl)-amino-4-oxopyrimidine => 7,8-Dihydroneopterin 3'-triphosphate. 7,8-Dihydroneopterin 3'-triphosphate + H2O <=> 2,5-Diamino-6-(5'-triphosphoryl-3',4'-trihydroxy-2'-oxopentyl)-amino-4-oxopyrimidine (R04639, EC 3.5.4.16). Catalysed by GTP cyclohydrolase IA: folE; GTP cyclohydrolase IB: EQU24_16900.
5. 7,8-Dihydroneopterin 3'-triphosphate => Dihydroneopterin phosphate. Reaction R04638. No gene is listed for this step.
6. Dihydroneopterin phosphate => 7,8-Dihydroneopterin. Reaction R04621. No gene is listed for this step.
Alternative to steps 5-6: 7,8-Dihydroneopterin 3'-triphosphate => 7,8-Dihydroneopterin. 7,8-Dihydroneopterin 3'-triphosphate + 3 H2O <=> 7,8-Dihydroneopterin + 3 Orthophosphate (R04620, EC 3.1.3.1). Catalysed by alkaline phosphatase: EQU24_18995.
7. 7,8-Dihydroneopterin => 6-(Hydroxymethyl)-7,8-dihydropterin. 7,8-Dihydroneopterin <=> Glycolaldehyde + 6-(Hydroxymethyl)-7,8-dihydropterin (R03504, EC 4.1.2.25). Catalysed by 7,8-dihydroneopterin aldolase/epimerase/oxygenase: folB (EQU24_00490).
8. 6-(Hydroxymethyl)-7,8-dihydropterin => 6-Hydroxymethyl-7,8-dihydropterin diphosphate. ATP + 6-(Hydroxymethyl)-7,8-dihydropterin <=> AMP + 6-Hydroxymethyl-7,8-dihydropterin diphosphate (R03503, EC 2.7.6.3). Catalysed by 2-amino-4-hydroxy-6-hydroxymethyldihydropteridine diphosphokinase: folK (EQU24_00485), folK (EQU24_03300).
9. From the product of step 7: 6-(Hydroxymethyl)-7,8-dihydropterin => Dihydropteroate. 6-(Hydroxymethyl)-7,8-dihydropterin + 4-Aminobenzoate <=> Dihydropteroate + H2O (R03066, EC 2.5.1.15). Catalysed by dihydropteroate synthase: folP (EQU24_12280).
10. From the product of step 8: 6-Hydroxymethyl-7,8-dihydropterin diphosphate => Dihydropteroate. 6-Hydroxymethyl-7,8-dihydropterin diphosphate + 4-Aminobenzoate <=> Diphosphate + Dihydropteroate (R03067, EC 2.5.1.15). Catalysed by dihydropteroate synthase: folP.
11. Dihydropteroate => Dihydrofolate. ATP + Dihydropteroate + L-Glutamate <=> ADP + Orthophosphate + Dihydrofolate (R02237, EC 6.3.2.12, 6.3.2.17). Catalysed by dihydrofolate synthase / folylpolyglutamate synthase: folC (EQU24_13195).
12. Dihydrofolate <=> Tetrahydrofolate. Tetrahydrofolate + NAD+ <=> Dihydrofolate + NADH + H+ (R00936, EC 1.5.1.3). Catalysed by dihydrofolate reductase: EQU24_21380. Alternatively: Tetrahydrofolate + NADP+ <=> Dihydrofolate + NADPH + H+ (R00939, EC 1.5.1.3). Catalysed by dihydrofolate reductase: EQU24_21380.

PreQ1 biosynthesis, GTP => 7-Aminomethyl-7-deazaguanine (module M00988, complete in this genome):
1. GTP => Formamidopyrimidine nucleoside triphosphate. Reaction R00428 (folE, EQU24_16900), as in step 1 of module M00126.
2. Formamidopyrimidine nucleoside triphosphate => 2,5-Diaminopyrimidine nucleoside triphosphate. Reaction R05046 (folE, EQU24_16900), as in step 2 of module M00126.
3. 2,5-Diaminopyrimidine nucleoside triphosphate => 2,5-Diamino-6-(5'-triphosphoryl-3',4'-trihydroxy-2'-oxopentyl)-amino-4-oxopyrimidine. Reaction R05048 (folE, EQU24_16900), as in step 3 of module M00126.
4. 2,5-Diamino-6-(5'-triphosphoryl-3',4'-trihydroxy-2'-oxopentyl)-amino-4-oxopyrimidine => 7,8-Dihydroneopterin 3'-triphosphate. Reaction R04639 (folE, EQU24_16900), as in step 4 of module M00126.
5. 7,8-Dihydroneopterin 3'-triphosphate => 6-Carboxy-5,6,7,8-tetrahydropterin. 7,8-Dihydroneopterin 3'-triphosphate + H2O <=> 6-Carboxy-5,6,7,8-tetrahydropterin + Acetaldehyde + Triphosphate (R09959, EC 4.1.2.50). Catalysed by 6-pyruvoyltetrahydropterin/6-carboxytetrahydropterin synthase: EQU24_03540, EQU24_08610.
6. 6-Carboxy-5,6,7,8-tetrahydropterin => 7-Carboxy-7-carbaguanine. 6-Carboxy-5,6,7,8-tetrahydropterin <=> 7-Carboxy-7-carbaguanine + Ammonia (R10002, EC 4.3.99.3). Catalysed by 7-carboxy-7-deazaguanine synthase: queE (EQU24_16590).
7. 7-Carboxy-7-carbaguanine => 7-Cyano-7-carbaguanine. 2 ATP + Ammonia + 7-Carboxy-7-carbaguanine <=> 2 AMP + 2 Diphosphate + 7-Cyano-7-carbaguanine (R09978, EC 6.3.4.20). Catalysed by 7-cyano-7-deazaguanine synthase: queC (EQU24_16585).
8. 7-Cyano-7-carbaguanine => 7-Aminomethyl-7-carbaguanine. 7-Aminomethyl-7-carbaguanine + 2 NADP+ <=> 7-Cyano-7-carbaguanine + 2 NADPH + 2 H+ (R07605, EC 1.7.1.13). Catalysed by 7-cyano-7-deazaguanine reductase: queF (EQU24_12320).

Molybdenum cofactor biosynthesis, GTP => molybdenum cofactor (module M00880, complete in this genome):
1. GTP => (8S)-3',8-Cyclo-7,8-dihydroguanosine 5'-triphosphate. GTP + S-Adenosyl-L-methionine + Reduced acceptor <=> (8S)-3',8-Cyclo-7,8-dihydroguanosine 5'-triphosphate + 5'-Deoxyadenosine + L-Methionine + Acceptor (R09394, EC 4.1.99.22). Catalysed by GTP 3',8-cyclase: moaA (EQU24_19185).
2. (8S)-3',8-Cyclo-7,8-dihydroguanosine 5'-triphosphate => Precursor Z. (8S)-3',8-Cyclo-7,8-dihydroguanosine 5'-triphosphate + H2O <=> Precursor Z + Diphosphate (R11372, EC 4.6.1.17). Catalysed by cyclic pyranopterin monophosphate synthase: moaC (EQU24_04035).
3. Precursor Z => Molybdopterin. Precursor Z + 2 Thiocarboxy-[sulfur-carrier protein] <=> Molybdopterin + 2 Sulfur-carrier protein (R09395, EC 2.8.1.12). Catalysed by molybdopterin synthase catalytic subunit: EQU24_04045.
4. Molybdopterin => Adenylated molybdopterin. ATP + Molybdopterin <=> Diphosphate + Adenylated molybdopterin (R09726, EC 2.7.7.75). Catalysed by molybdopterin adenylyltransferase: moaB (EQU24_21000).
5. Adenylated molybdopterin => Molybdoenzyme molybdenum cofactor. Adenylated molybdopterin + Molybdate <=> Molybdoenzyme molybdenum cofactor + AMP + H2O (R09735, EC 2.10.1.1). Catalysed by molybdopterin molybdotransferase: EQU24_08740, EQU24_11635.

Further reactions:
GTP => 2,5-Diamino-6-(5-phospho-D-ribosylamino)pyrimidin-4(3H)-one. GTP + 4 H2O <=> Formate + 2,5-Diamino-6-(5-phospho-D-ribosylamino)pyrimidin-4(3H)-one + 2 Orthophosphate (R00425, EC 3.5.4.25). Catalysed by GTP cyclohydrolase II: ribA (EQU24_18940); 3,4-dihydroxy 2-butanone 4-phosphate synthase / GTP cyclohydrolase II: EQU24_05185.
7,8-Dihydroneopterin 3'-triphosphate => 6-Pyruvoyltetrahydropterin. 7,8-Dihydroneopterin 3'-triphosphate <=> 6-Pyruvoyltetrahydropterin + Triphosphate (R04286, EC 4.2.3.12). Catalysed by 6-pyruvoyltetrahydropterin/6-carboxytetrahydropterin synthase: EQU24_03540, EQU24_08610.
7,8-Dihydroneopterin => 7,8-Dihydroxanthopterin. 7,8-Dihydroneopterin + Oxygen <=> 7,8-Dihydroxanthopterin + Formate + Glycolaldehyde (R11037, EC 1.13.11.81). Catalysed by 7,8-dihydroneopterin aldolase/epimerase/oxygenase: folB.
7,8-Dihydroneopterin <=> 7,8-Dihydromonapterin (R11073, EC 5.1.99.8). Catalysed by 7,8-dihydroneopterin aldolase/epimerase/oxygenase: folB.
Dihydrofolate <=> Folate. Dihydrofolate + NAD+ <=> Folate + NADH + H+ (R02235, EC 1.5.1.3). Catalysed by dihydrofolate reductase: EQU24_21380.
Folate => Tetrahydrofolate. Tetrahydrofolate + 2 NAD+ <=> Folate + 2 NADH + 2 H+ (R00937, EC 1.5.1.3). Catalysed by dihydrofolate reductase: EQU24_21380.
Tetrahydrofolate <=> THF-L-glutamate. ATP + Tetrahydrofolate + L-Glutamate <=> ADP + Orthophosphate + THF-L-glutamate (R00942, EC 6.3.2.17). Catalysed by dihydrofolate synthase / folylpolyglutamate synthase: folC.
Folate => Tetrahydrofolate. Tetrahydrofolate + 2 NADP+ <=> Folate + 2 NADPH + 2 H+ (R00940, EC 1.5.1.3). Catalysed by dihydrofolate reductase: EQU24_21380.
Dihydrofolate <=> Folate. Dihydrofolate + NADP+ <=> Folate + NADPH + H+ (R02236, EC 1.5.1.3). Catalysed by dihydrofolate reductase: EQU24_21380.
4a-Hydroxytetrahydrobiopterin => Dihydrobiopterin. 4a-Hydroxytetrahydrobiopterin <=> Dihydrobiopterin + H2O (R04734, EC 4.2.1.96). Catalysed by 4a-hydroxytetrahydrobiopterin dehydratase: EQU24_13815.
7,8-Dihydrobiopterin => Tetrahydrobiopterin. Tetrahydrobiopterin + NADP+ <=> 7,8-Dihydrobiopterin + NADPH + H+ (R11765, EC 1.5.1.3, 1.5.1.33). Catalysed by dihydrofolate reductase: EQU24_21380; pteridine reductase: EQU24_00475.
Molybdoenzyme molybdenum cofactor => Guanylyl molybdenum cofactor. Molybdoenzyme molybdenum cofactor + GTP <=> Guanylyl molybdenum cofactor + Diphosphate (R11581, EC 2.7.7.77). Catalysed by molybdenum cofactor guanylyltransferase: mobA (EQU24_11465).
Molybdoenzyme molybdenum cofactor => Cytidylyl molybdenum cofactor. Molybdoenzyme molybdenum cofactor + CTP <=> Cytidylyl molybdenum cofactor + Diphosphate (R11582, EC 2.7.7.76). Catalysed by molybdenum cofactor cytidylyltransferase: EQU24_10090.
Chorismate => 4-Amino-4-deoxychorismate. Chorismate + L-Glutamine <=> 4-Amino-4-deoxychorismate + L-Glutamate (R01716, EC 2.6.1.85). Catalysed by para-aminobenzoate synthetase component I: pabB (EQU24_12560).
4-Amino-4-deoxychorismate => 4-Aminobenzoate. 4-Amino-4-deoxychorismate <=> 4-Aminobenzoate + Pyruvate (R05553, EC 4.1.3.38). Catalysed by 4-amino-4-deoxychorismate lyase: EQU24_10360.
Biopterin => Tetrahydrobiopterin. Tetrahydrobiopterin + 2 NADP+ <=> Biopterin + 2 NADPH + 2 H+ (R01812, EC 1.5.1.33). Catalysed by pteridine reductase: EQU24_00475.
5,6,7,8-Tetrahydromethanopterin => Tetrahydrosarcinapterin. ATP + 5,6,7,8-Tetrahydromethanopterin + L-Glutamate <=> ADP + Orthophosphate + Tetrahydrosarcinapterin (R09594, EC 6.3.2.33). Catalysed by tetrahydromethanopterin:alpha-L-glutamate ligase: EQU24_09120.
7,8-Dihydromethanopterin => 5,6,7,8-Tetrahydromethanopterin. 5,6,7,8-Tetrahydromethanopterin + Acceptor <=> 7,8-Dihydromethanopterin + Reduced acceptor (R10802, EC 1.5.99.15). Catalysed by dihydromethanopterin reductase (acceptor): EQU24_12275.
5-Phospho-alpha-D-ribose 1-diphosphate + 4-Hydroxybenzoate => 4-(beta-D-Ribofuranosyl)phenol 5'-phosphate. 5-Phospho-alpha-D-ribose 1-diphosphate + 4-Hydroxybenzoate <=> 4-(beta-D-Ribofuranosyl)phenol 5'-phosphate + CO2 + Diphosphate (R11102, EC 2.4.2.54). Catalysed by beta-ribofuranosylaminobenzene 5'-phosphate synthase: EQU24_09135.
Biopterin => 7,8-Dihydrobiopterin. 7,8-Dihydrobiopterin + NADP+ <=> Biopterin + NADPH + H+ (R12644, EC 1.5.1.33). Catalysed by pteridine reductase: EQU24_00475.
THF-polyglutamate <=> THF-polyglutamate. ATP + THF-polyglutamate(n) + L-Glutamate <=> ADP + Orthophosphate + THF-polyglutamate(n+1) (R04241, EC 6.3.2.17). Catalysed by dihydrofolate synthase / folylpolyglutamate synthase: folC.

Modules complete in this genome:
Tetrahydrofolate biosynthesis, GTP => THF (M00126)
Molybdenum cofactor biosynthesis, GTP => molybdenum cofactor (M00880)
PreQ1 biosynthesis, GTP => 7-Aminomethyl-7-deazaguanine (M00988)
